IMP biosynthesis via de novo pathway in Deinococcus soli (ex Cha et al. 2016)

Class: Purine metabolism. Proteins placed by automatic annotation (unreviewed entries).

Sub-pathway: IMP from 5-formamido-1-(5-phospho-D-ribosyl)imidazole-4-carboxamide
Step 1 of 1: IMP cyclohydrolase (EC 3.5.4.10); phosphoribosylaminoimidazolecarboxamide formyltransferase (EC 2.1.2.3). Genes: purH (SY84_04965, A0A0F7JPJ1)
  IMP + H2O = 5-formamido-1-(5-phospho-D-ribosyl)imidazole-4-carboxamide [RHEA:18445]
  (6R)-10-formyltetrahydrofolate + 5-amino-1-(5-phospho-beta-D-ribosyl)imidazole-4-carboxamide = 5-formamido-1-(5-phospho-D-ribosyl)imidazole-4-carboxamide + (6S)-5,6,7,8-tetrahydrofolate [RHEA:22192]

Sub-pathway: N(1)-(5-phospho-D-ribosyl)glycinamide from 5-phospho-alpha-D-ribose 1-diphosphate
Step 1 of 2: amidophosphoribosyltransferase (EC 2.4.2.14). Genes: purF (SY84_10505, A0A0F7JM52)
  5-phospho-beta-D-ribosylamine + L-glutamate + diphosphate = 5-phospho-alpha-D-ribose 1-diphosphate + L-glutamine + H2O [RHEA:14905]
Step 2 of 2: phosphoribosylamine--glycine ligase (EC 6.3.4.13). Genes: purD (SY84_02125, A0A0F7JR78)
  5-phospho-beta-D-ribosylamine + glycine + ATP = N(1)-(5-phospho-beta-D-ribosyl)glycinamide + ADP + phosphate + H(+) [RHEA:17453]

Sub-pathway: N(2)-formyl-N(1)-(5-phospho-D-ribosyl)glycinamide from N(1)-(5-phospho-D-ribosyl)glycinamide (10-formyl THF route)
Step 1 of 1: phosphoribosylglycinamide formyltransferase 1 (EC 2.1.2.2). Genes: SY84_02185 (A0A0F7JMG4)
  N(1)-(5-phospho-beta-D-ribosyl)glycinamide + (6R)-10-formyltetrahydrofolate = N(2)-formyl-N(1)-(5-phospho-beta-D-ribosyl)glycinamide + (6S)-5,6,7,8-tetrahydrofolate + H(+) [RHEA:15053]

Sub-pathway: 5-amino-1-(5-phospho-D-ribosyl)imidazole from N(2)-formyl-N(1)-(5-phospho-D-ribosyl)glycinamide
Step 1 of 2: phosphoribosylformylglycinamidine synthase (EC 6.3.5.3). Genes: purS (J2Y00_002860, A0A0F7JM53), purL (SY84_10515, A0A0F7JNT8)
  N(2)-formyl-N(1)-(5-phospho-beta-D-ribosyl)glycinamide + L-glutamine + ATP + H2O = 2-formamido-N(1)-(5-O-phospho-beta-D-ribosyl)acetamidine + L-glutamate + ADP + phosphate + H(+) [RHEA:17129]
Step 1 of 2: phosphoribosylformylglycinamidine synthase (EC 6.3.5.3); glutaminase (EC 3.5.1.2). Genes: purQ (SY84_10530, A0A0F7JRZ9)
  N(2)-formyl-N(1)-(5-phospho-beta-D-ribosyl)glycinamide + L-glutamine + ATP + H2O = 2-formamido-N(1)-(5-O-phospho-beta-D-ribosyl)acetamidine + L-glutamate + ADP + phosphate + H(+) [RHEA:17129]
  L-glutamine + H2O = L-glutamate + NH4(+) [RHEA:15889]
Step 2 of 2: phosphoribosylformylglycinamidine cyclo-ligase (EC 6.3.3.1). Genes: purM (SY84_02545, A0A0F7JNC3)
  2-formamido-N(1)-(5-O-phospho-beta-D-ribosyl)acetamidine + ATP = 5-amino-1-(5-phospho-beta-D-ribosyl)imidazole + ADP + phosphate + H(+) [RHEA:23032]

Sub-pathway: 5-amino-1-(5-phospho-D-ribosyl)imidazole-4-carboxylate from 5-amino-1-(5-phospho-D-ribosyl)imidazole (N5-CAIR route)
Step 1 of 2: 5-(carboxyamino)imidazole ribonucleotide synthase (EC 6.3.4.18). Genes: purK (SY84_06545, A0A0F7JQK1)
  5-amino-1-(5-phospho-beta-D-ribosyl)imidazole + hydrogencarbonate + ATP = 5-carboxyamino-1-(5-phospho-D-ribosyl)imidazole + ADP + phosphate + 2 H(+) [RHEA:19317]
Step 2 of 2: 5-(carboxyamino)imidazole ribonucleotide mutase (EC 5.4.99.18). Genes: purE (SY84_06550, A0A0F7JUG5)
  5-carboxyamino-1-(5-phospho-D-ribosyl)imidazole + H(+) = 5-amino-1-(5-phospho-D-ribosyl)imidazole-4-carboxylate [RHEA:13193]

Sub-pathway: 5-amino-1-(5-phospho-D-ribosyl)imidazole-4-carboxamide from 5-amino-1-(5-phospho-D-ribosyl)imidazole-4-carboxylate
Step 1 of 2: phosphoribosylaminoimidazolesuccinocarboxamide synthase (EC 6.3.2.6). Genes: purC (SY84_10540, A0A0F7JNU3)
  5-amino-1-(5-phospho-D-ribosyl)imidazole-4-carboxylate + L-aspartate + ATP = (2S)-2-[5-amino-1-(5-phospho-beta-D-ribosyl)imidazole-4-carboxamido]succinate + ADP + phosphate + 2 H(+) [RHEA:22628]
Step 2 of 2: adenylosuccinate lyase (EC 4.3.2.2). Genes: SY84_15020 (A0A0F7JTQ7)
  (2S)-2-[5-amino-1-(5-phospho-beta-D-ribosyl)imidazole-4-carboxamido]succinate = 5-amino-1-(5-phospho-beta-D-ribosyl)imidazole-4-carboxamide + fumarate [RHEA:23920]
  N(6)-(1,2-dicarboxyethyl)-AMP = fumarate + AMP [RHEA:16853]

Sub-pathway: formate from 10-formyl-5,6,7,8-tetrahydrofolate
Step 1 of 1: formyltetrahydrofolate deformylase (EC 3.5.1.10). Genes: purU (J2Y00_002967, A0A0F7JRY7)
  (6R)-10-formyltetrahydrofolate + H2O = (6S)-5,6,7,8-tetrahydrofolate + formate + H(+) [RHEA:19833]
